# Polycomb repressive complex - Alnus glutinosa (common alder)
KEGG pathway aglu03083
Organism: Alnus glutinosa (common alder) (Eukaryotes > Plants > Eudicots > Birch family)
Projected from a reference pathway through KEGG orthologs, so not all of it need apply to this organism.
Class: Genetic Information Processing > Chromosome

## Genes
133851505: histone-lysine N-methyltransferase EZA1 isoform X1 [K11430; EC 2.1.1.356]
133876479: polycomb group protein FIE1 [K11462]
133853803: polycomb group protein EMBRYONIC FLOWER 2-like isoform X1 [K11463]
133870361: polycomb group protein EMBRYONIC FLOWER 2 isoform X1 [K11463]
133857196: WD-40 repeat-containing protein MSI4-like [K10752]
133857315: WD-40 repeat-containing protein MSI4-like [K10752]
133879824: WD-40 repeat-containing protein MSI1 [K10752]
133881392: WD-40 repeat-containing protein MSI3-like [K10752]
133871447: probable UDP-N-acetylglucosamine--peptide N-acetylglucosaminyltransferase SEC [K09667; EC 2.4.1.255]
133872542: probable UDP-N-acetylglucosamine--peptide N-acetylglucosaminyltransferase SPINDLY isoform X1 [K09667; EC 2.4.1.255]
133861379: putative E3 ubiquitin-protein ligase RING1a [K10695; EC 2.3.2.27]
133869437: putative E3 ubiquitin-protein ligase RING1a isoform X1 [K10695; EC 2.3.2.27]
133854295: ubiquitin-conjugating enzyme E2-17 kDa-like [K06689; EC 2.3.2.23]
133856391: ubiquitin-conjugating enzyme E2 11-like [K06689; EC 2.3.2.23]
133857953: ubiquitin-conjugating enzyme E2 10 [K06689; EC 2.3.2.23]
133863095: ubiquitin-conjugating enzyme E2-17 kDa [K06689; EC 2.3.2.23]
133872878: ubiquitin-conjugating enzyme E2 28 [K06689; EC 2.3.2.23]
133875132: ubiquitin-conjugating enzyme E2-17 kDa [K06689; EC 2.3.2.23]
133878030: ubiquitin-conjugating enzyme E2-17 kDa-like [K06689; EC 2.3.2.23]
133881559: ubiquitin-conjugating enzyme E2 28-like [K06689; EC 2.3.2.23]
133872267: ubiquitin carboxyl-terminal hydrolase 2-like [K11844; EC 3.4.19.12]
133851698: SKP1-like protein 1B [K03094]
133851720: SKP1-like protein 1B [K03094]
133851953: SKP1-like protein 1B [K03094]
133868899: SKP1-like protein 1A [K03094]
133868901: SKP1-like protein 1A [K03094]
133870351: SKP1-like protein 1A [K03094]
133875974: SKP1-like protein 1 [K03094]
133876003: SKP1-like protein 1 [K03094]
133876120: SKP1-like protein 1A [K03094]
133882939: SKP1-like protein 1A [K03094]
133872460: ubiquitin C-terminal hydrolase 12 isoform X1 [K11838; EC 3.4.19.12]
133876677: ubiquitin C-terminal hydrolase 13-like [K11838; EC 3.4.19.12]
133879357: ubiquitin C-terminal hydrolase 12-like isoform X1 [K11838; EC 3.4.19.12]
133854287: casein kinase II subunit beta-1-like isoform X1 [K03115]
133879691: putative casein kinase II subunit beta-4 [K03115]
133856582: protein TRANSPARENT TESTA GLABRA 1 [K11805]
133860130: WD repeat-containing protein LWD1 [K11805]
133872225: WD repeat-containing protein LWD1-like [K11805]
133873715: uncharacterized protein LOC133873715 isoform X1 [K14827]
133863904: histone acetyltransferase HAC1-like [K04498; EC 2.3.1.48]
133854884: transcription factor-like protein DPB [K04683]
133852498: COMPASS-like H3K4 histone methylase component WDR5B [K14963]
133883108: COMPASS-like H3K4 histone methylase component WDR5A [K14963]
133871960: histone deacetylase 19-like [K06067; EC 3.5.1.98]
133875721: histone deacetylase 6-like [K06067; EC 3.5.1.98]
133878538: histone deacetylase 9 [K06067; EC 3.5.1.98]
133882260: histone deacetylase 19-like [K06067; EC 3.5.1.98]
